Lipid metabolism > glycerolipid biosynthesis > triacylglycerol > acyl-CoA:diacylglycerol acyltransferase activities > acyl-CoA:diacylglycerol acyltransferase (DGAT2)
Phyllostachys edulis, MapMan bin assignment (PLAZA 5.0)

Identifier: 5.2.3.1.2
Parent bin: Lipid metabolism > glycerolipid biosynthesis > triacylglycerol > acyl-CoA:diacylglycerol acyltransferase activities

Genes assigned to this bin (2):
- PH02Gene22833
- PH02Gene31997
